N-acetylmuramate degradation in Natronogracilivirga saccharolytica

Class: Amino-sugar metabolism. Proteins placed by automatic annotation (unreviewed entries).

Member: N-acetylmuramic acid 6-phosphate etherase (EC 4.2.1.126). Genes: murQ (NATSA_09655, A0A8J7RTZ1)
  N-acetyl-D-muramate 6-phosphate + H2O = N-acetyl-D-glucosamine 6-phosphate + (R)-lactate [RHEA:26410]
